Gluconeogenesis in Solemya pervernicosa gill symbiont

Class: Carbohydrate biosynthesis. Proteins placed by automatic annotation (unreviewed entries).

Member: pyruvate, water dikinase (EC 2.7.9.2). Genes: BOW53_16140 (A0A1T2KZL7)
  pyruvate + ATP + H2O = phosphoenolpyruvate + AMP + phosphate + 2 H(+) [RHEA:11364]
Member: glucose-6-phosphate isomerase (EC 5.3.1.9). Genes: pgi (BOW53_02045, A0A1T2LA38)
  alpha-D-glucose 6-phosphate = beta-D-fructose 6-phosphate [RHEA:11816]
Member: triose-phosphate isomerase (EC 5.3.1.1). Genes: tpiA (BOW53_02560, A0A1T2L9G2)
  D-glyceraldehyde 3-phosphate = dihydroxyacetone phosphate [RHEA:18585]
